L-glutamate degradation via mesaconate pathway in Aspergillus ruber CBS 135680

Class: Amino-acid degradation. Proteins placed by automatic annotation (unreviewed entries).

Sub-pathway: acetate and pyruvate from L-glutamate
Step 2 of 4: methylaspartate ammonia-lyase (EC 4.3.1.2). Genes: EURHEDRAFT_374384 (A0A017SQS5)
  (2S,3S)-3-methyl-L-aspartate = mesaconate + NH4(+) [RHEA:12829]
